Hydrogen sulfide biosynthesis in Pseudomonas rhizosphaerae

Class: Sulfur metabolism. Proteins placed by automatic annotation (unreviewed entries).

Sub-pathway: sulfite from sulfate
Step 1 of 3: sulfate adenylyltransferase (EC 2.7.7.4). Genes: cysD (LT40_03925, A0A089YSC7)
  sulfate + ATP + H(+) = adenosine 5'-phosphosulfate + diphosphate [RHEA:18133]
Step 1 of 3: sulfate adenylyltransferase (EC 2.7.7.4); adenylyl-sulfate kinase (EC 2.7.1.25). Genes: cysC (LT40_03930, A0A089ZPW7)
  sulfate + ATP + H(+) = adenosine 5'-phosphosulfate + diphosphate [RHEA:18133]
  adenosine 5'-phosphosulfate + ATP = 3'-phosphoadenylyl sulfate + ADP + H(+) [RHEA:24152]
